Insulin resistance - Budorcas taxicolor (takin)
KEGG pathway btax04931
Organism: Budorcas taxicolor (takin) (Eukaryotes > Animals > Mammals > Artiodactyla)
Derived from the reference map by orthology, which does not show that the pathway is active here.
Class: Human Diseases > Endocrine and metabolic disease

[Interactions and regulation (reference wiring, genes placed by orthology)]
PTPN1 group (PTPN1, PTPN11, PTPRF, 128061515 [PTPN11]) inhibits INSR.
PTPN1 group inhibits IRS1 by dephosphorylation.
INSR activates IRS1 by phosphorylation.
IRS1 activates PIK3CB group (PIK3CB, PIK3CD, PIK3CA, PIK3R3, PIK3R2, PIK3R1).
PIK3CB group activates PRKCZ.
INS indirectly activates RPS6KA2 group (RPS6KA2, RPS6KA1, RPS6KA6, RPS6KA3).
INS activates INSR.
RPS6KA2 group activates PPP1CB group (PPP1CB, PPP1CC, PPP1CA, PPP1R3A, PPP1R3E, PPP1R3D, PPP1R3C, PPP1R3B) by phosphorylation.
PPP1CB group activates GYS2/GYS1 by dephosphorylation.
GYS2/GYS1 activates Starch.
PRKCB inhibits INSR by phosphorylation.
MTOR activates RPS6KB1/RPS6KB2 by phosphorylation.
RPS6KB1/RPS6KB2 inhibits IRS1 by phosphorylation.
GSK3B inhibits GYS2/GYS1 by phosphorylation.
TRIB3 inhibits AKT3/AKT2/AKT1.
PRKAA2 group (PRKAA2, PRKAA1, PRKAB2, PRKAB1, PRKAG3, PRKAG2, PRKAG1) inhibits ACACB by phosphorylation.
Malonyl-CoA inhibits CPT1B.
N-Acylsphingosine activates PRKCQ/PRKCB/PRKCD and PTPA.
PRKCQ/PRKCB/PRKCD inhibits IRS1 by phosphorylation.
PTPA inhibits AKT3/AKT2/AKT1 by dephosphorylation.
INS indirectly activates NR1H3/NR1H2 and SREBF1.
INSR activates IRS2 by phosphorylation.
IRS1 activates PIK3CB group.
IRS2 activates PIK3CB group.
NR1H3/NR1H2 indirectly activates SREBF1.
SREBF1 induces expression of ACACB.
PPP1CB group indirectly inhibits PYGL/PYGB/PYGM by dephosphorylation.
PYGL/PYGB/PYGM indirectly activates D-Glucose.
D-Fructose acts indirectly on PPARGC1B.
D-Fructose indirectly activates MLXIPL/MLXIP/MLX.
PPARGC1B activates SREBF1 and MLXIPL/MLXIP/MLX.
MLXIPL/MLXIP/MLX induces expression of ACACB.
D-Glucose acts indirectly on PTPA.
PTPA activates MLXIPL/MLXIP/MLX by dephosphorylation.
PPARGC1A activates PPARA.
PPARA activates TRIB3.
FOXO1 induces expression of PCK2/PCK1 and G6PC2/G6PC3/G6PC1.
G6PC2/G6PC3/G6PC1 indirectly activates D-Glucose.
PCK2/PCK1 indirectly activates D-Glucose.
Malonyl-CoA inhibits CPT1A.
Diacylglycerol activates PRKCE and IKBKB.
PRKCE activates MAPK8/MAPK10/MAPK9.
PRKCE inhibits INSR by phosphorylation.
MAPK8/MAPK10/MAPK9 inhibits IRS2 by phosphorylation.
INSR activates OGT by phosphorylation.
IRS1 activates PIK3CB group by phosphorylation.
PIK3CB group activates Phosphatidylinositol-3,4,5-trisphosphate.
Phosphatidylinositol-3,4,5-trisphosphate activates PDPK1.
PDPK1 activates AKT3/AKT2/AKT1 by phosphorylation.
AKT3/AKT2/AKT1 activates NOS3 by phosphorylation.
AKT3/AKT2/AKT1 inhibits GSK3B and FOXO1 by phosphorylation.
NOS3 activates Nitric oxide.
GYS2/GYS1 glycosylates OGT.
GYS2/GYS1 activates (Gal)3 (GlcNAc)4 (Man)3.
OGT inhibits IRS1, PIK3CB group, PDPK1 and AKT3/AKT2/AKT1 by glycosylation.
OGT glycosylates NOS3, GSK3B, NR1H3/NR1H2 and MLXIPL/MLXIP/MLX.
PTEN inhibits Phosphatidylinositol-3,4,5-trisphosphate by dephosphorylation.
OGA indirectly inhibits OGT.
IL6 indirectly activates STAT3.
STAT3 induces expression of SOCS3.
SOCS3 indirectly inhibits IRS1.
Nitric oxide inhibits IRS1.
TNF activates TNFRSF1A.
TNFRSF1A indirectly activates MAPK8/MAPK10/MAPK9 and IKBKB.
IKBKB phosphorylates NFKBIA.
IKBKB inhibits IRS1 by phosphorylation.
NFKBIA dissociates from NFKB1/RELA.
NFKB1/RELA indirectly activates NOS3.
NFKB1/RELA induces expression of IL6 and TNF.
NOS3 indirectly activates Nitric oxide.
MAPK8/MAPK10/MAPK9 inhibits IRS1 by phosphorylation.
SOCS3 acts indirectly on SREBF1.
SOCS3 inhibits IRS1 and IRS2.
SREBF1 indirectly inhibits IRS2.
IKBKB inhibits IRS2 by phosphorylation.
OGT glycosylates CRTC2 and FOXO1.
CRTC2 activates CREB1 group (CREB1, CREB3L4, CREB3L2, CREB3L3, CREB3, CREB3L1, CREB5, 128071103 [CREB1]).
CREB1 group indirectly activates PPARGC1A.
PPARGC1A activates OGT.

[Genes]
PYGL (128054867): glycogen phosphorylase, liver form isoform X1 [K00688; EC 2.4.1.1]
PYGB (128058219): glycogen phosphorylase, brain form [K00688; EC 2.4.1.1]
PYGM (128069019): glycogen phosphorylase, muscle form [K00688; EC 2.4.1.1]
GYS2 (128048356): glycogen [starch] synthase, liver [K00693; EC 2.4.1.11]
GYS1 (128063840): glycogen [starch] synthase, muscle [K00693; EC 2.4.1.11]
GFPT2 (128050642): glutamine--fructose-6-phosphate aminotransferase [isomerizing] 2 [K00820; EC 2.6.1.16]
GFPT1 (128055871): glutamine--fructose-6-phosphate aminotransferase [isomerizing] 1 [K00820; EC 2.6.1.16]
PIK3CB (128045803): phosphatidylinositol 4,5-bisphosphate 3-kinase catalytic subunit beta isoform [K00922; EC 2.7.1.153]
PIK3CD (128061813): phosphatidylinositol 4,5-bisphosphate 3-kinase catalytic subunit delta isoform isoform X1 [K00922; EC 2.7.1.153]
PIK3CA (128068699): phosphatidylinositol 4,5-bisphosphate 3-kinase catalytic subunit alpha isoform [K00922; EC 2.7.1.153]
G6PC2 (128043850): glucose-6-phosphatase 2 [K01084; EC 3.1.3.9]
G6PC3 (128065296): glucose-6-phosphatase 3 [K01084; EC 3.1.3.9]
G6PC1 (128065297): glucose-6-phosphatase catalytic subunit 1 [K01084; EC 3.1.3.9]
PTEN (128068055): phosphatidylinositol 3,4,5-trisphosphate 3-phosphatase and dual-specificity protein phosphatase PTEN [K01110; EC 3.1.3.16, 3.1.3.48, 3.1.3.67]
PCK2 (128054171): phosphoenolpyruvate carboxykinase [GTP], mitochondrial [K01596; EC 4.1.1.32]
PCK1 (128058021): phosphoenolpyruvate carboxykinase, cytosolic [GTP] [K01596; EC 4.1.1.32]
ACACB (128062624): LOW QUALITY PROTEIN: acetyl-CoA carboxylase 2 [K01946; EC 6.4.1.2, 6.3.4.14, 2.1.3.15]
NFKB1 (128049417): nuclear factor NF-kappa-B p105 subunit isoform X1 [K02580]
PIK3R3 (128044474): phosphatidylinositol 3-kinase regulatory subunit gamma [K02649]
PIK3R2 (128050540): phosphatidylinositol 3-kinase regulatory subunit beta [K02649]
PIK3R1 (128066235): phosphatidylinositol 3-kinase regulatory subunit alpha [K02649]
GSK3B (128043889): glycogen synthase kinase-3 beta isoform X1 [K03083; EC 2.7.11.26]
TNF (128056772): tumor necrosis factor [K03156]
TNFRSF1A (128047668): tumor necrosis factor receptor superfamily member 1A isoform X1 [K03158]
RPS6KA2 (128053046): ribosomal protein S6 kinase alpha-2 isoform X1 [K04373; EC 2.7.11.1]
RPS6KA1 (128063260): ribosomal protein S6 kinase alpha-1 [K04373; EC 2.7.11.1]
RPS6KA6 (128069871): ribosomal protein S6 kinase alpha-6 [K04373; EC 2.7.11.1]
RPS6KA3 (128070615): ribosomal protein S6 kinase alpha-3 isoform X1 [K04373; EC 2.7.11.1]
MAPK8 (128047244): mitogen-activated protein kinase 8 isoform X1 [K04440; EC 2.7.11.24]
MAPK10 (128049619): mitogen-activated protein kinase 10 [K04440; EC 2.7.11.24]
MAPK9 (128051495): mitogen-activated protein kinase 9 isoform X1 [K04440; EC 2.7.11.24]
AKT3 (128061491): RAC-gamma serine/threonine-protein kinase [K04456; EC 2.7.11.1]
AKT2 (128063870): RAC-beta serine/threonine-protein kinase [K04456; EC 2.7.11.1]
AKT1 (128067048): RAC-alpha serine/threonine-protein kinase [K04456; EC 2.7.11.1]
INS (128069208): insulin [K04526]
INSR (128050313): insulin receptor isoform X1 [K04527; EC 2.7.10.1]
RPS6KB1 (128064578): ribosomal protein S6 kinase beta-1 [K04688; EC 2.7.11.1]
RPS6KB2 (128068526): ribosomal protein S6 kinase beta-2 isoform X1 [K04688; EC 2.7.11.1]
STAT3 (128065049): signal transducer and activator of transcription 3 isoform X1 [K04692]
SOCS3 (128064715): suppressor of cytokine signaling 3 [K04696]
NFKBIA (128066643): NF-kappa-B inhibitor alpha [K04734]
RELA (128068546): transcription factor p65 [K04735]
IL6 (128046952): interleukin-6 [K05405]
PTPRF (128045152): receptor-type tyrosine-protein phosphatase F [K05695; EC 3.1.3.48]
PTPN1 (128058441): tyrosine-protein phosphatase non-receptor type 1 [K05696; EC 3.1.3.48]
CREB1 (128061475): cyclic AMP-responsive element-binding protein 1 isoform X1 [K05870]
128071103: cyclic AMP-responsive element-binding protein 1 [K05870]
PRKCD (128044536): protein kinase C delta type [K06068; EC 2.7.11.13]
128046803: platelet glycoprotein 4 [K06259]
128046804: LOW QUALITY PROTEIN: platelet glycoprotein 4-like [K06259]
128046805: platelet glycoprotein 4-like [K06259]
PPP1CB (128055125): serine/threonine-protein phosphatase PP1-beta catalytic subunit [K06269; EC 3.1.3.16]
PPP1CC (128062181): serine/threonine-protein phosphatase PP1-gamma catalytic subunit [K06269; EC 3.1.3.16]
PPP1CA (128068503): serine/threonine-protein phosphatase PP1-alpha catalytic subunit [K06269; EC 3.1.3.16]
PDPK1 (128060129): 3-phosphoinositide-dependent protein kinase 1 [K06276; EC 2.7.11.1]
IRS2 (128057660): LOW QUALITY PROTEIN: insulin receptor substrate 2 [K07187]
PPP1R3A (128046526): protein phosphatase 1 regulatory subunit 3A/B/C/D/E [K07189]
PPP1R3E (128054583): protein phosphatase 1 regulatory subunit 3A/B/C/D/E [K07189]
PPP1R3D (128058380): protein phosphatase 1 regulatory subunit 3A/B/C/D/E [K07189]
PPP1R3C (128067723): protein phosphatase 1 regulatory subunit 3A/B/C/D/E [K07189]
PPP1R3B (128068246): protein phosphatase 1 regulatory subunit 3A/B/C/D/E [K07189]
SLC2A4 (128065241): solute carrier family 2, facilitated glucose transporter member 4 [K07191]
SREBF1 (128065352): sterol regulatory element-binding protein 1 [K07197]
PRKAA2 (128044580): 5'-AMP-activated protein kinase catalytic subunit alpha-2 [K07198; EC 2.7.11.31]
PRKAA1 (128065926): 5'-AMP-activated protein kinase catalytic subunit alpha-1 isoform X1 [K07198; EC 2.7.11.31]
PRKAB2 (128045108): 5'-AMP-activated protein kinase subunit beta-2 [K07199]
PRKAB1 (128062051): 5'-AMP-activated protein kinase subunit beta-1 [K07199]
PRKAG3 (128043818): 5'-AMP-activated protein kinase subunit gamma-3 isoform X1 [K07200]
PRKAG2 (128046252): 5'-AMP-activated protein kinase subunit gamma-2 [K07200]
PRKAG1 (128048815): 5'-AMP-activated protein kinase subunit gamma-1 isoform X1 [K07200]
FOXO1 (128057478): forkhead box protein O1 [K07201]
PPARGC1A (128049574): alpha peroxisome proliferator-activated receptor gamma coactivator 1-alpha [K07202]
MTOR (128061687): serine/threonine-protein kinase mTOR [K07203; EC 2.7.11.1]
IKBKB (128068238): inhibitor of nuclear factor kappa-B kinase subunit beta isoform X1 [K07209; EC 2.7.11.10]
128061515: tyrosine-protein phosphatase non-receptor type 11-like isoform X1 [K07293; EC 3.1.3.48]
PTPN11 (128062064): tyrosine-protein phosphatase non-receptor type 11 isoform X1 [K07293; EC 3.1.3.48]
PPARA (128047601): peroxisome proliferator-activated receptor alpha [K07294]
SLC2A1 (128044406): solute carrier family 2, facilitated glucose transporter member 1 isoform X1 [K07299]
SLC2A2 (128050075): solute carrier family 2, facilitated glucose transporter member 2 [K07593]
NR1H2 (128063361): liver X receptor beta [K08535]
NR1H3 (128060316): oxysterols receptor LXR-alpha isoform X1 [K08536]
SLC27A1 (128050913): solute carrier family 27 (fatty acid transporter), member 1/4 [K08745; EC 6.2.1.-]
SLC27A4 (128056292): solute carrier family 27 (fatty acid transporter), member 1/4 [K08745; EC 6.2.1.-]
SLC27A2 (128054425): long-chain fatty acid transport protein 2 [K08746; EC 6.2.1.-, 6.2.1.3]
SLC27A5 (128063061): long-chain fatty acid transport protein 5 [K08748; EC 6.2.1.7]
SLC27A6 (128051345): solute carrier family 27 (fatty acid transporter), member 6 [K08749]
CPT1A (128068663): carnitine O-palmitoyltransferase 1, liver isoform [K08765; EC 2.3.1.21]
SLC27A3 (128045448): solute carrier family 27 (fatty acid transporter), member 3 [K08772; EC 6.2.1.-]
CREB5 (128046584): cyclic AMP-responsive element-binding protein 5 isoform X1 [K09047]
CREB3L4 (128044759): cyclic AMP-responsive element-binding protein 3-like protein 4 [K09048]
CREB3L2 (128046532): cyclic AMP-responsive element-binding protein 3-like protein 2 [K09048]
CREB3L3 (128051508): cyclic AMP-responsive element-binding protein 3-like protein 3 [K09048]
CREB3 (128052214): cyclic AMP-responsive element-binding protein 3 isoform X1 [K09048]
CREB3L1 (128060385): cyclic AMP-responsive element-binding protein 3-like protein 1 [K09048]
MLXIPL (128061956): carbohydrate-responsive element-binding protein [K09113]
MLXIP (128062389): MLX-interacting protein [K09113]
MLX (128064556): max-like protein X isoform X1 [K09113]
OGT (128070622): UDP-N-acetylglucosamine--peptide N-acetylglucosaminyltransferase 110 kDa subunit [K09667; EC 2.4.1.255]
AGT (128048317): angiotensinogen [K09821]
NOS3 (128046225): nitric oxide synthase, endothelial isoform X1 [K13242; EC 1.14.13.39]
OGA (128067753): protein O-GlcNAcase isoform X1 [K15719; EC 3.2.1.169, 2.3.1.48]
IRS1 (128069000): insulin receptor substrate 1 [K16172]
CRTC2 (128044579): CREB-regulated transcription coactivator 2 isoform X1 [K16333]
PTPA (128055228): serine/threonine-protein phosphatase 2A activator [K17605]
TBC1D4 (128057561): TBC1 domain family member 4 [K17902]
PPARGC1B (128050728): peroxisome proliferator-activated receptor gamma coactivator 1-beta [K17962]
PRKCE (128055243): protein kinase C epsilon type [K18050; EC 2.7.11.13]
PRKCQ (128058259): protein kinase C theta type [K18052; EC 2.7.11.13]
PRKCZ (128061175): protein kinase C zeta type isoform X1 [K18952; EC 2.7.11.13]
TRIB3 (128058638): tribbles homolog 3 [K19518]
CPT1B (128047276): carnitine O-palmitoyltransferase 1, muscle isoform isoform X1 [K19523; EC 2.3.1.21]
PRKCB (128066420): protein kinase C beta type [K19662; EC 2.7.11.13]
